MapMan bin: Lipid metabolism > lipid A biosynthesis > tetra-acyl-disaccharide kinase (LpxK)
Species: Spirodela polyrhiza
Database: MapMan bin assignment (PLAZA 5.0)
Identifier: 5.6.5
Parent bin: Lipid metabolism > lipid A biosynthesis

Genes assigned to this bin (1):
- Spipo7G0024300
